External stimuli response > light > UV-A/blue light > PLP-mediated photoperception
Triticum aestivum, MapMan bin assignment (PLAZA 5.0)

Identifier: 26.1.2.4
Parent bin: External stimuli response > light > UV-A/blue light
Child terms with annotated genes: External stimuli response > light > UV-A/blue light > PLP-mediated photoperception > photoreceptor (PLP) (3)

External stimuli response > light > UV-A/blue light > PLP-mediated photoperception > photoreceptor (PLP) (3):
- LOC123060404 (protein TWIN LOV 1)
- LOC123068938 (protein TWIN LOV 1)
- LOC123077470 (protein TWIN LOV 1)
